# Folate biosynthesis - Methanothermobacter sp. THM-1
KEGG pathway mthm00790
Organism: Methanothermobacter sp. THM-1 (Prokaryotes > Archaea > Methanobacteriota > Methanothermobacter)
Genes are placed on KEGG's reference pathway by orthology. The organism may not use every step.
Class: Metabolism > Metabolism of cofactors and vitamins

Molybdenum cofactor biosynthesis, GTP => molybdenum cofactor (module M00880, complete in this genome):
1. GTP => (8S)-3',8-Cyclo-7,8-dihydroguanosine 5'-triphosphate. GTP + S-Adenosyl-L-methionine + Reduced acceptor <=> (8S)-3',8-Cyclo-7,8-dihydroguanosine 5'-triphosphate + 5'-Deoxyadenosine + L-Methionine + Acceptor (R09394, EC 4.1.99.22). Catalysed by GTP 3',8-cyclase: moaA (FZP57_00380).
2. (8S)-3',8-Cyclo-7,8-dihydroguanosine 5'-triphosphate => Precursor Z. (8S)-3',8-Cyclo-7,8-dihydroguanosine 5'-triphosphate + H2O <=> Precursor Z + Diphosphate (R11372, EC 4.6.1.17). Catalysed by cyclic pyranopterin monophosphate synthase: moaC (FZP57_05630).
3. Precursor Z => Molybdopterin. Precursor Z + 2 Thiocarboxy-[sulfur-carrier protein] <=> Molybdopterin + 2 Sulfur-carrier protein (R09395, EC 2.8.1.12). Catalysed by molybdopterin synthase catalytic subunit: FZP57_02670.
4. Molybdopterin => Adenylated molybdopterin. ATP + Molybdopterin <=> Diphosphate + Adenylated molybdopterin (R09726, EC 2.7.7.75). Catalysed by molybdopterin adenylyltransferase: FZP57_01835.
5. Adenylated molybdopterin => Molybdoenzyme molybdenum cofactor. Adenylated molybdopterin + Molybdate <=> Molybdoenzyme molybdenum cofactor + AMP + H2O (R09735, EC 2.10.1.1). Catalysed by molybdopterin molybdotransferase: FZP57_06635, FZP57_08565.

Further reactions:
* 7,8-Dihydroneopterin => 6-(Hydroxymethyl)-7,8-dihydropterin. 7,8-Dihydroneopterin <=> Glycolaldehyde + 6-(Hydroxymethyl)-7,8-dihydropterin (R03504, EC 4.1.2.25). Catalysed by dihydroneopterin aldolase: FZP57_06775.
* 6-(Hydroxymethyl)-7,8-dihydropterin => 6-Hydroxymethyl-7,8-dihydropterin diphosphate. ATP + 6-(Hydroxymethyl)-7,8-dihydropterin <=> AMP + 6-Hydroxymethyl-7,8-dihydropterin diphosphate (R03503, EC 2.7.6.3). Catalysed by 2-amino-4-hydroxy-6-hydroxymethyldihydropteridine diphosphokinase: FZP57_00625.
* 7,8-Dihydroneopterin 3'-triphosphate => 6-Carboxy-5,6,7,8-tetrahydropterin. 7,8-Dihydroneopterin 3'-triphosphate + H2O <=> 6-Carboxy-5,6,7,8-tetrahydropterin + Acetaldehyde + Triphosphate (R09959, EC 4.1.2.50). Catalysed by 6-pyruvoyltetrahydropterin/6-carboxytetrahydropterin synthase: FZP57_07930.
* 6-Carboxy-5,6,7,8-tetrahydropterin => 7-Carboxy-7-carbaguanine. 6-Carboxy-5,6,7,8-tetrahydropterin <=> 7-Carboxy-7-carbaguanine + Ammonia (R10002, EC 4.3.99.3). Catalysed by 7-carboxy-7-deazaguanine synthase: FZP57_07925.
* 7-Carboxy-7-carbaguanine => 7-Cyano-7-carbaguanine. 2 ATP + Ammonia + 7-Carboxy-7-carbaguanine <=> 2 AMP + 2 Diphosphate + 7-Cyano-7-carbaguanine (R09978, EC 6.3.4.20). Catalysed by 7-cyano-7-deazaguanine synthase: queC (FZP57_07175).
* 7,8-Dihydroneopterin 3'-triphosphate => 6-Pyruvoyltetrahydropterin. 7,8-Dihydroneopterin 3'-triphosphate <=> 6-Pyruvoyltetrahydropterin + Triphosphate (R04286, EC 4.2.3.12). Catalysed by 6-pyruvoyltetrahydropterin/6-carboxytetrahydropterin synthase: FZP57_07930.
* GTP => 7,8-Dihydroneopterin 2',3'-cyclic phosphate. GTP + H2O <=> 7,8-Dihydroneopterin 2',3'-cyclic phosphate + Formate + Diphosphate (R10348, EC 3.5.4.39). Catalysed by GTP cyclohydrolase IV: FZP57_07615.
* Molybdoenzyme molybdenum cofactor => Guanylyl molybdenum cofactor. Molybdoenzyme molybdenum cofactor + GTP <=> Guanylyl molybdenum cofactor + Diphosphate (R11581, EC 2.7.7.77). Catalysed by molybdenum cofactor guanylyltransferase: FZP57_02640.
* Molybdoenzyme molybdenum cofactor => Cytidylyl molybdenum cofactor. Molybdoenzyme molybdenum cofactor + CTP <=> Cytidylyl molybdenum cofactor + Diphosphate (R11582, EC 2.7.7.76). Catalysed by molybdenum cofactor cytidylyltransferase: FZP57_04290.
* 7,8-Dihydromethanopterin => 5,6,7,8-Tetrahydromethanopterin. 5,6,7,8-Tetrahydromethanopterin + Acceptor <=> 7,8-Dihydromethanopterin + Reduced acceptor (R10802, EC 1.5.99.15). Catalysed by dihydromethanopterin reductase (acceptor): FZP57_08615.
* 5-Phospho-alpha-D-ribose 1-diphosphate + 4-Hydroxybenzoate => 4-(beta-D-Ribofuranosyl)phenol 5'-phosphate. 5-Phospho-alpha-D-ribose 1-diphosphate + 4-Hydroxybenzoate <=> 4-(beta-D-Ribofuranosyl)phenol 5'-phosphate + CO2 + Diphosphate (R11102, EC 2.4.2.54). Catalysed by beta-ribofuranosylaminobenzene 5'-phosphate synthase: FZP57_05730.

Compounds on the reference map, across all species:
GTP; Tetrahydrofolate; 5-Phospho-alpha-D-ribose 1-diphosphate; 4-Hydroxybenzoate; Chorismate; Glycolaldehyde; Dihydrobiopterin; Tetrahydrobiopterin; Dihydrofolate; Folate; 4-Aminobenzoate; Sepiapterin; Dihydropteroate; 5,6,7,8-Tetrahydromethanopterin; 6-(Hydroxymethyl)-7,8-dihydropterin; 2,5-Diamino-6-(5-phospho-D-ribosylamino)pyrimidin-4(3H)-one; Pyrimidodiazepine; 7,8-Dihydrobiopterin; THF-polyglutamate; 6-Pyruvoyltetrahydropterin; 6-Lactoyl-5,6,7,8-tetrahydropterin; 6-Hydroxymethyl-7,8-dihydropterin diphosphate; 7,8-Dihydroneopterin; 7,8-Dihydroneopterin 3'-triphosphate; Formamidopyrimidine nucleoside triphosphate; 2,5-Diaminopyrimidine nucleoside triphosphate; Molybdopterin; Dihydroneopterin phosphate; Neopterin; 7,8-Dihydromethanopterin; 2,5-Diamino-6-(5'-triphosphoryl-3',4'-trihydroxy-2'-oxopentyl)-amino-4-oxopyrimidine; Biopterin; THF-L-glutamate; 4-Amino-4-deoxychorismate; 4a-Hydroxytetrahydrobiopterin; 7-Cyano-7-carbaguanine; 7-Aminomethyl-7-carbaguanine; Molybdoenzyme molybdenum cofactor; Precursor Z; Tetrahydrosarcinapterin; Adenylated molybdopterin; Guanylyl molybdenum cofactor; 6-Carboxy-5,6,7,8-tetrahydropterin; 7-Carboxy-7-carbaguanine; L-threo-Tetrahydrobiopterin; 4-(beta-D-Ribofuranosyl)aniline 5'-phosphate; N-[(7,8-Dihydropterin-6-yl)methyl]-4-(beta-D-ribofuranosyl)aniline 5'-phosphate; 7,8-Dihydroneopterin 2'-phosphate; 7,8-Dihydroneopterin 2',3'-cyclic phosphate; 5,6,7,8-Tetrahydromonapterin; 7,8-Dihydromonapterin; 7,8-Dihydroxanthopterin; 7,8-Dihydromonapterin 3'-triphosphate; 4-(beta-D-Ribofuranosyl)phenol 5'-phosphate; (8S)-3',8-Cyclo-7,8-dihydroguanosine 5'-triphosphate; Cytidylyl molybdenum cofactor; Thio-molybdenum cofactor; 6-(1'-Hydroxy-2'-oxopropyl)-tetrahydropterin

Modules complete in this genome:
* Molybdenum cofactor biosynthesis, GTP => molybdenum cofactor (M00880)

Related pathways:
* Purine metabolism; Benzoate degradation; Phenylalanine, tyrosine and tryptophan biosynthesis; One carbon pool by folate; Methane metabolism
